MapMan bin: RNA processing > organelle machinery > RNA modification > C-to-U RNA editing > PPR-type RNA editing factor activities > RNA editing factor (PGN)
Species: Asparagus officinalis
Database: MapMan bin assignment (PLAZA 5.0)
Identifier: 16.11.3.3.4.64
Parent bin: RNA processing > organelle machinery > RNA modification > C-to-U RNA editing > PPR-type RNA editing factor activities

Genes assigned to this bin (1):
- evm.TU.AsparagusV1_05.184.V1.1
